# Mfap3l
Organism: Mus musculus (translated from human by orthology)
Identifier: Q9D3X9
Protein name: Microfibrillar-associated protein 3-like

Regulation collected from pathway and interaction resources:
Pi16 (Peptidase inhibitor 16) acts on Mfap3l [Cellinker; PMID 32589946]
Ar (Androgen receptor) regulates transcription of Mfap3l [HTRIdb; PMID 20610535]